Organism: Cucumis sativus
Source: MapMan bin assignment (MapMan store resource 536)

Genes assigned to this bin (1):
- csav3_5g037880

MapMan bin: RNA processing > RNA modification > mRNA polyadenylation > Cleavage Factor II (CF-IIm) complex > component Clp1
Identifier: 16.2.2.5.1
Parent bin: RNA processing > RNA modification > mRNA polyadenylation > Cleavage Factor II (CF-IIm) complex
